O-Antigen repeat unit biosynthesis - Thiohalobacter sp. COW1
KEGG pathway thic00542
Organism: Thiohalobacter sp. COW1 (Prokaryotes > Bacteria > other Gammaproteobacteria > Thiohalobacter)
Projected from a reference pathway through KEGG orthologs, so not all of it need apply to this organism.
Only part of this genome's gene assignments is listed here.
Class: Metabolism > Glycan biosynthesis and metabolism

O-antigen is a repetitive glycan polymer synthesized as the most variable part in the lipopolysaccharide (LPS) biosynthesis (map00541). Structural diversity of O-antigen repeat units results from genetic diversity as summarized here for completely sequenced Escherichia coli genomes, many of which are for pathogenic strains.

## Genes
- TspCOW1_20990: hypothetical protein [K02851; EC 2.7.8.33, 2.7.8.35]
